L-methionine biosynthesis via salvage pathway in Actinomyces ruminicola

Class: Amino-acid biosynthesis. Proteins placed by automatic annotation (unreviewed entries).

Other members. Genes: SAMN05216355_10226 (A0A1H0AMY5)
